(S)-3-hydroxy-3-methylglutaryl-CoA degradation in Ectothiorhodospira magna

Class: Metabolic intermediate metabolism. Proteins placed by automatic annotation (unreviewed entries).

Sub-pathway: acetoacetate from (S)-3-hydroxy-3-methylglutaryl-CoA
Step 1 of 1: hydroxymethylglutaryl-CoA lyase (EC 4.1.3.4). Genes: SAMN05421693_10186 (A0A1H8YZM2)
  (3S)-3-hydroxy-3-methylglutaryl-CoA = acetoacetate + acetyl-CoA [RHEA:24404]
